Pyruvate metabolism - Geodermatophilus sp. DSM 44513
KEGG pathway geod00620
Organism: Geodermatophilus sp. DSM 44513
Projected from a reference pathway through KEGG orthologs, so not all of it need apply to this organism.
Only part of this genome's gene assignments is listed here.
Class: Metabolism > Carbohydrate metabolism

Reactions
* Enzyme N6-(dihydrolipoyl)lysine <=> Enzyme N6-(lipoyl)lysine. Enzyme N6-(dihydrolipoyl)lysine + NAD+ <=> Enzyme N6-(lipoyl)lysine + NADH + H+ (R07618, EC 1.8.1.4). Catalysed by dihydrolipoyl dehydrogenase: lpdA (RTG05_08335).
* Phosphoenolpyruvate => Pyruvate. ATP + Pyruvate <=> ADP + Phosphoenolpyruvate (R00200, EC 2.7.1.40). Catalysed by pyruvate kinase: pyk (RTG05_09035).
* Phosphoenolpyruvate => Pyruvate. Nucleoside triphosphate + Pyruvate <=> NDP + Phosphoenolpyruvate (R02320, EC 2.7.1.40). Catalysed by pyruvate kinase: pyk.
